Organism: Oropetium thomaeum
Source: MapMan bin assignment (PLAZA 5.0)

Genes assigned to this bin (3):
- Ot_Chr6_g23869
- Ot_Chr4_g21361
- Ot_Chr1_g14208

MapMan bin: RNA processing > pre-mRNA splicing > spliceosome-associated non-snRNP factor activities > splicing factor (RS31/40/41)
Identifier: 16.2.6.3
Parent bin: RNA processing > pre-mRNA splicing > spliceosome-associated non-snRNP factor activities
